Toll-like receptor signaling pathway - Austrofundulus limnaeus (annual killifish)
KEGG pathway alim04620
Organism: Austrofundulus limnaeus (annual killifish) (Eukaryotes > Animals > Fishes > other Teleostei)
Projected from a reference pathway through KEGG orthologs, so not all of it need apply to this organism.
Class: Organismal Systems > Immune system

## Interactions and regulation (reference wiring, genes placed by orthology)
  tlr1 binds tlr18/tlr2.
  tlr18/tlr2 activates 106518736 [RAC1] group (106518736 [RAC1], 106531815 [RAC1], 106531821 [RAC1], 106531822 [RAC1], 106537026 [RAC1]) and the complex of myd88 + tollip + tirap.
  106518736 [RAC1] group activates pik3cb group (pik3cb, pik3cd, pik3r1, pik3r3, 106529535 [PIK3CA_B_D], 106530180 [PIK3CA_B_D], zgc:158659, 106519248 [PIK3R1_2_3], 106528646 [PIK3R1_2_3], 106534038 [PIK3R1_2_3]).
  pik3cb group indirectly activates akt1/akt2/akt3a.
  akt1/akt2/akt3a indirectly activates nfkb1/rela.
  nfkb1/rela induces expression of 106512019 [TNF], il1b, il12b2/il12ba/il12bb, cxcl8a/106524551 [IL8]/106530437 [IL8] and 106536276 [CCL3].
  106527174 [TLR6] binds tlr18/tlr2.
  myd88 activates fadd and the complex of 106511233 [IRAK1] + irak4.
  fadd activates casp10/casp8/106512618 [CASP8].
  The complex of 106511233 [IRAK1] + irak4 activates traf6.
  traf6 activates map3k7/106519963 [MAP3K7] and irf5.
  map3k7/106519963 [MAP3K7] activates ikbkb, map2k6/106528548 [MAP2K6] and map2k4b/map2k7/106535063 [MAP2K4] by phosphorylation.
  ikbkb phosphorylates nfkbiaa/106511025 [NFKBIA].
  nfkbiaa/106511025 [NFKBIA] inhibits nfkb1/rela.
  map2k4b/map2k7/106535063 [MAP2K4] phosphorylates mapk10/mapk9/mapk8a.
  mapk10/mapk9/mapk8a phosphorylates fosaa group (fosaa, jun, 106516915 [FOS], 106516916 [FOS], 106534447 [JUN]).
  fosaa group induces expression of 106512019 [TNF], il1b, il12b2/il12ba/il12bb, cxcl8a/106524551 [IL8]/106530437 [IL8] and 106536276 [CCL3].
  map2k6/106528548 [MAP2K6] phosphorylates mapk14b group (mapk14b, mapk13, mapk12a, mapk14a, mapk12b, mapk11, zgc:171775).
  mapk14b group activates fosaa group.
  irf5 induces expression of 106512019 [TNF], il1b, il12b2/il12ba/il12bb, cxcl8a/106524551 [IL8]/106530437 [IL8], 106536276 [CCL3] and ifnphi4.
  The complex of myd88 + tirap activates traf6.
  tab1 binds tab2 and map3k7/106519963 [MAP3K7].
  The complex of ikbkb + chuk/106533626 [IKBKA] + ikbkg activates nfkb1.
  tlr5/106532847 [TLR5] activates myd88.
  ripk1l inhibits traf6.
  map3k8 inhibits nfkb1.
  map3k8 phosphorylates map2k1/map2k2a.
  map2k1/map2k2a phosphorylates mapk3/106530982 [ERK]/106537032 [ERK].
  mapk3/106530982 [ERK]/106537032 [ERK] activates fosaa group.
  tlr3 activates ticam1.
  ticam1 activates traf3 and the complex of traf6 + ripk1l.
  The complex of traf6 + ripk1l activates map3k7/106519963 [MAP3K7].
  traf3 activates the complex of tbk1 + ikbke.
  The complex of tbk1 + ikbke activates irf7 and irf3 by phosphorylation.
  irf7 induces expression of ifnphi4.
  irf3 induces expression of cd40, 106521483 [CD80] and 106522348 [CXCL9].
  tlr9/tlr7/tlr8a binds myd88.
  myd88 activates 106511233 [IRAK1].
  irak4 binds traf6.
  irak4 activates 106511233 [IRAK1] by phosphorylation.
  106511233 [IRAK1] activates irf7 by phosphorylation.
  traf6 activates irf7 by phosphorylation.
  chuk/106533626 [IKBKA] phosphorylates irf7.
  ifnphi4 activates 106530220 [IFNAR2].
  106530220 [IFNAR2] activates jak1 and tyk2.
  tyk2 activates the complex of irf9 + stat2 + stat1a.
  jak1 activates the complex of irf9 + stat2 + stat1a.
  stat1a induces expression of 106522348 [CXCL9].

## Genes
  pik3cb (106522145): phosphatidylinositol 4,5-bisphosphate 3-kinase catalytic subunit beta isoform [K00922; EC 2.7.1.153]
  pik3cd (106522664): phosphatidylinositol 4,5-bisphosphate 3-kinase catalytic subunit delta isoform [K00922; EC 2.7.1.153]
  106529535: phosphatidylinositol 4,5-bisphosphate 3-kinase catalytic subunit alpha isoform-like [K00922; EC 2.7.1.153]
  106530180: phosphatidylinositol 4,5-bisphosphate 3-kinase catalytic subunit alpha isoform [K00922; EC 2.7.1.153]
  zgc:158659 (106531899): phosphatidylinositol 4,5-bisphosphate 3-kinase catalytic subunit alpha isoform-like [K00922; EC 2.7.1.153]
  ctsk (106524066): cathepsin K-like [K01371; EC 3.4.22.38]
  fadd (106526561): FAS-associated death domain protein [K02373]
  nfkb1 (106536450): nuclear factor NF-kappa-B p105 subunit-like [K02580]
  106519248: phosphatidylinositol 3-kinase regulatory subunit gamma-like [K02649]
  106528646: phosphatidylinositol 3-kinase regulatory subunit gamma-like [K02649]
  pik3r1 (106530763): phosphatidylinositol 3-kinase regulatory subunit alpha isoform X1 [K02649]
  106534038: phosphatidylinositol 3-kinase regulatory subunit alpha-like [K02649]
  pik3r3 (106534757): phosphatidylinositol 3-kinase regulatory subunit gamma [K02649]
  ripk1l (106533899): receptor-interacting serine/threonine-protein kinase 1 isoform X1 [K02861; EC 2.7.11.1]
  106512019: tumor necrosis factor-like [K03156]
  cd40 (106531985): tumor necrosis factor receptor superfamily member 5 [K03160]
  traf3 (106527291): TNF receptor-associated factor 3 [K03174]
  traf6 (106523547): TNF receptor-associated factor 6 [K03175; EC 2.3.2.27]
  map2k1 (106521211): dual specificity mitogen-activated protein kinase kinase 1 [K04368; EC 2.7.12.2]
  map2k2a (106515024): dual specificity mitogen-activated protein kinase kinase 2 [K04369; EC 2.7.12.2]
  mapk3 (106516482): mitogen-activated protein kinase 1-like [K04371; EC 2.7.11.24]
  106530982: mitogen-activated protein kinase 1 [K04371; EC 2.7.11.24]
  106537032: mitogen-activated protein kinase 1-like [K04371; EC 2.7.11.24]
  106516915: proto-oncogene c-Fos-like [K04379]
  106516916: proto-oncogene c-Fos-like [K04379]
  fosaa (106520572): proto-oncogene c-Fos-like isoform X1 [K04379]
  106518736: ras-related C3 botulinum toxin substrate 1 [K04392]
  106531815: rho-related protein racD-like [K04392]
  106531821: ras-related C3 botulinum toxin substrate 1-like isoform X1 [K04392]
  106531822: ras-related C3 botulinum toxin substrate 1-like [K04392]
  106537026: ras-related C3 botulinum toxin substrate 1-like [K04392]
  106512618: caspase-8-like [K04398; EC 3.4.22.61]
  casp10 (106512902): caspase-8-like [K04398; EC 3.4.22.61]
  casp8 (106517939): caspase-8-like [K04398; EC 3.4.22.61]
  tab1 (106522488): TGF-beta-activated kinase 1 and MAP3K7-binding protein 1-like [K04403]
  tab2 (106537013): TGF-beta-activated kinase 1 and MAP3K7-binding protein 2 [K04404]
  map3k8 (106524835): mitogen-activated protein kinase kinase kinase 8 [K04415; EC 2.7.11.25]
  106519963: mitogen-activated protein kinase kinase kinase 7-like [K04427; EC 2.7.11.25]
  map3k7 (106535535): mitogen-activated protein kinase kinase kinase 7 isoform X1 [K04427; EC 2.7.11.25]
  map2k4b (106531926): dual specificity mitogen-activated protein kinase kinase 4 isoform X1 [K04430; EC 2.7.12.2]
  106535063: dual specificity mitogen-activated protein kinase kinase 4-like [K04430; EC 2.7.12.2]
  map2k7 (106515295): dual specificity mitogen-activated protein kinase kinase 7 isoform X1 [K04431; EC 2.7.12.2]
  106528548: dual specificity mitogen-activated protein kinase kinase 6-like [K04433; EC 2.7.12.2]
  map2k6 (106529047): dual specificity mitogen-activated protein kinase kinase 6 [K04433; EC 2.7.12.2]
  mapk10 (106516220): mitogen-activated protein kinase 10 isoform X1 [K04440; EC 2.7.11.24]
  mapk9 (106517558): mitogen-activated protein kinase 9-like isoform X1 [K04440; EC 2.7.11.24]
  mapk8a (106524736): mitogen-activated protein kinase 8 [K04440; EC 2.7.11.24]
  mapk14b (106513331): mitogen-activated protein kinase 14B isoform X1 [K04441; EC 2.7.11.24]
  mapk13 (106518909): mitogen-activated protein kinase 13-like [K04441; EC 2.7.11.24]
  mapk12a (106523196): mitogen-activated protein kinase 12-like [K04441; EC 2.7.11.24]
  mapk14a (106525512): mitogen-activated protein kinase 14B-like isoform X1 [K04441; EC 2.7.11.24]
  zgc:171775 (106525575): mitogen-activated protein kinase 12-like [K04441; EC 2.7.11.24]
  mapk12b (106531213): mitogen-activated protein kinase 12-like [K04441; EC 2.7.11.24]
  mapk11 (106531214): mitogen-activated protein kinase 11-like [K04441; EC 2.7.11.24]
  jun (106521291): transcription factor AP-1 [K04448]
  106534447: transcription factor AP-1-like [K04448]
  akt1 (106519981): RAC-alpha serine/threonine-protein kinase [K04456; EC 2.7.11.1]
  akt2 (106525629): RAC-beta serine/threonine-protein kinase [K04456; EC 2.7.11.1]
  akt3a (106535280): RAC-gamma serine/threonine-protein kinase [K04456; EC 2.7.11.1]
  chuk (106521989): inhibitor of nuclear factor kappa-B kinase subunit alpha [K04467; EC 2.7.11.10]
  106533626: inhibitor of nuclear factor kappa-B kinase subunit alpha-like [K04467; EC 2.7.11.10]
  il1b (106510763): interleukin-1 beta [K04519]
  il1b (106522184): interleukin-1 beta-like [K04519]
  irf9 (106522308): interferon regulatory factor 9-like [K04693]
  myd88 (106513380): myeloid differentiation primary response protein MyD88 [K04729]
  106511233: interleukin-1 receptor-associated kinase 1-like [K04730; EC 2.7.11.1]
  irak4 (106526262): interleukin-1 receptor-associated kinase 4 [K04733; EC 2.7.11.1]
  106511025: NF-kappa-B inhibitor alpha-like [K04734]
  nfkbiaa (106526335): NF-kappa-B inhibitor alpha-like [K04734]
  rela (106523725): putative transcription factor p65 homolog [K04735]
  106530220: interferon receptor 2 [K05131]
  tlr1 (106514221): toll-like receptor 1 [K05398]
  bpifcl (106513053): lipopolysaccharide-binding protein [K05399]
  tlr3 (106519687): toll-like receptor 3 [K05401]
  tollip (106531338): toll-interacting protein [K05402]
  tirap (106531962): toll-interleukin 1 receptor (TIR) domain-containing adaptor protein [K05403]
  tlr9 (106522631): toll-like receptor 7 [K05404]
  tlr7 (106524764): toll-like receptor 7 [K05404]
  106536276: C-C motif chemokine 3-like [K05408]
  tbk1 (106529896): serine/threonine-protein kinase TBK1-like [K05410; EC 2.7.11.10]
  irf3 (106517444): interferon regulatory factor 3-like [K05411]
  106521483: CD80 antigen [K05412]
  ifnphi4 (106535558): interferon alpha [K05414]
  106522348: C-X-C motif chemokine 9 [K05416]
  il12b2 (106519869): interleukin-12 subunit beta-like [K05425]
  il12ba (106521898): interleukin-12 subunit beta [K05425]
  il12bb (106524033): interleukin-12 subunit beta-like [K05425]
  ticam1 (106526942): toll-like receptor adapter molecule 1 [K05842]
  ikbkb (106536414): inhibitor of nuclear factor kappa-B kinase subunit beta [K07209; EC 2.7.11.10]
  ikbkg (106523021): NF-kappa-B essential modulator isoform X1 [K07210]
  ikbke (106513309): inhibitor of nuclear factor kappa-B kinase subunit epsilon [K07211; EC 2.7.11.10]
  irf5 (106535219): interferon regulatory factor 5-like [K09446]
  irf7 (106515646): interferon regulatory factor 7 [K09447]
  cxcl8a (106520939): growth-regulated protein homolog gamma-like [K10030]
  106524551: permeability factor 2-like [K10030]
  106530437: permeability factor 2-like [K10030]
  tlr18 (106526902): toll-like receptor 2 type-2 [K10159]
  tlr2 (106529226): toll-like receptor 2 [K10159]
  tlr5 (106526882): toll-like receptor 5 [K10168]
  106532847: toll-like receptor 5 [K10168]
  106527174: toll-like receptor 6 [K10169]
  tlr8a (106524761): toll-like receptor 8 [K10170]
  jak1 (106521643): tyrosine-protein kinase JAK1 [K11217; EC 2.7.10.2]
  tyk2 (106529092): non-receptor tyrosine-protein kinase TYK2 isoform X1 [K11219; EC 2.7.10.2]
  stat1a (106531438): signal transducer and activator of transcription 1-alpha/beta [K11220]
  stat2 (106518034): signal transducer and activator of transcription 2 [K11221]
